Organism: Aegithalos caudatus. Proteins placed by automatic annotation (unreviewed entries).

Member: aldose 1-epimerase (EC 5.1.3.3). Genes: Galm (AEGCAU_R09268, A0A850YFI0)
  alpha-D-glucose = beta-D-glucose [RHEA:10264]
  alpha-D-galactose = beta-D-galactose [RHEA:28675]
Member: UDP-glucose--hexose-1-phosphate uridylyltransferase (EC 2.7.7.12). Genes: Galt (AEGCAU_R07097, A0A850XRG0)
  alpha-D-galactose 1-phosphate + UDP-alpha-D-glucose = alpha-D-glucose 1-phosphate + UDP-alpha-D-galactose [RHEA:13989]
Member: UDP-glucose 4-epimerase (EC 5.1.3.2); UDP-N-acetylglucosamine 4-epimerase (EC 5.1.3.7). Genes: Gale (AEGCAU_R11984, A0A850XV44)
  UDP-alpha-D-glucose = UDP-alpha-D-galactose [RHEA:22168]
  UDP-N-acetyl-alpha-D-glucosamine = UDP-N-acetyl-alpha-D-galactosamine [RHEA:20517]

Pathway: galactose metabolism (carbohydrate metabolism) in Aegithalos caudatus.
